Organism: Mycobacterium hiberniae. Proteins placed by automatic annotation (unreviewed entries).

Sub-pathway: GMP from XMP (L-Gln route)
Step 1 of 1: GMP synthase (glutamine-hydrolyzing) (EC 6.3.5.2). Genes: guaA (MHIB_26300, A0A7I7X3X5)
  XMP + L-glutamine + ATP + H2O = GMP + L-glutamate + AMP + diphosphate + 2 H(+) [RHEA:11680]

Pathway: GMP biosynthesis (purine metabolism) in Mycobacterium hiberniae.
